# Araip.HWR4Z targets

Organism: Arachis ipaensis
Source: PlantRegMap
Method: promoter scan with the factor's binding motif, no further support

Genes with the motif in their promoter (233):
Araip.01BAF, Araip.09CWU, Araip.09VK1, Araip.0L45L, Araip.0X2PV, Araip.10LWC, Araip.12PBZ, Araip.13EII, Araip.16QNC, Araip.18MYY, Araip.1A9I8, Araip.1FD8A, Araip.1J91U, Araip.1V69P, Araip.1X2V2, Araip.23WL8, Araip.26A5I, Araip.2E9Q0, Araip.2G7N3, Araip.2S1IF, Araip.2XG25, Araip.3074P, Araip.3330L, Araip.37P6N, Araip.3AC26,
Araip.43CUM, Araip.43PJQ, Araip.48ER9, Araip.4A7MJ, Araip.4RS4D, Araip.4W042, Araip.55G2W, Araip.57YF4, Araip.5M56B, Araip.5W4XZ, Araip.61AXJ, Araip.64KG6, Araip.65HLZ, Araip.6999N, Araip.69LLN, Araip.69UA7, Araip.6PV1Y, Araip.6Q06X, Araip.6U6FM, Araip.6WQ5P, Araip.6XF23, Araip.727T3, Araip.72N6Y, Araip.72V8C, Araip.75NYJ,
Araip.75UXX, Araip.78TCQ, Araip.790YP, Araip.7A4AR, Araip.7D96E, Araip.7KX39, Araip.7LV17, Araip.7R20U, Araip.83628, Araip.83EMH, Araip.891PE, Araip.8B095, Araip.8DG38, Araip.8E97X, Araip.8G26U, Araip.9019J, Araip.94SGJ, Araip.98HV0, Araip.98UU3, Araip.9Q1HG, Araip.A3V01, Araip.AA5NQ, Araip.B079E, Araip.B3VTP, Araip.B69DN,
Araip.B6KTX, Araip.B8KUK, Araip.BYN0W, Araip.C0JGB, Araip.C2LD1, Araip.C4T4Y, Araip.C70U7, Araip.C7SZR, Araip.CS3IA, Araip.D3Z85, Araip.D4AHC, Araip.D7V04, Araip.DF1A3, Araip.DWZ17, Araip.E32FH, Araip.E4Y09, Araip.E6TMS, Araip.E734B, Araip.E939Y, Araip.EA18D, Araip.EK9Q1, Araip.EMI4R, Araip.EU837, Araip.EZ87E, Araip.F18FE,
Araip.F19FQ, Araip.F41IP, Araip.F60X2, Araip.F7QE5, Araip.FB6WT, Araip.FH4VX, Araip.FPH0D, Araip.FW38D, Araip.G0MDY, Araip.G1LAC, Araip.G2LRB, Araip.G6M9W, Araip.GL989, Araip.H5MKA, Araip.H605V, Araip.H6K7J, Araip.HC8CQ, Araip.HX49L, Araip.I3ALJ, Araip.I5637, Araip.I62VJ, Araip.IAV9N, Araip.IDX7P, Araip.IGC50, Araip.IHP9I,
Araip.IM4S2, Araip.IU6WS, Araip.IW3PK, Araip.J1AEW, Araip.J7S76, Araip.J87U8, Araip.J98GW, Araip.JDY2N, Araip.JEL3V, Araip.JM9E8, Araip.JNG3A, Araip.JTL29, Araip.JYE48, Araip.JYP5G, Araip.K2I95, Araip.K5CZ6, Araip.K6Q3Y, Araip.K8H07, Araip.KD3KX, Araip.KP6Q4, Araip.L2R4X, Araip.L8JRF, Araip.LKN71, Araip.LTI9E, Araip.LWU02,
Araip.M052T, Araip.MA8U3, Araip.MHR6K, Araip.MLX77, Araip.MP5BD, Araip.N2T8W, Araip.NA9BC, Araip.ND5JM, Araip.NI51L, Araip.NQD8I, Araip.P048V, Araip.P25QF, Araip.P36ID, Araip.P7ZIQ, Araip.PFR27, Araip.PXN4X, Araip.Q07GT, Araip.Q1UCS, Araip.Q2MNW, Araip.Q617L, Araip.Q8AEI, Araip.Q8AGF, Araip.Q94B9, Araip.QFH27, Araip.QG9WY,
Araip.QP3G4, Araip.R1WY0, Araip.RK5WX, Araip.RX5RL, Araip.S01HJ, Araip.S5MJW, Araip.S70M7, Araip.SU2LE, Araip.SVN4N, Araip.SYR8N, Araip.T2KT8, Araip.T3S70, Araip.TGR1I, Araip.TTJ8U, Araip.TUN73, Araip.TZ9C1, Araip.U7VT7, Araip.U7W0W, Araip.U7Z3T, Araip.UAT4S, Araip.UHM0G, Araip.UHZ8X, Araip.V2H41, Araip.V6P6V, Araip.V78AG,
Araip.V9Y8M, Araip.VC101, Araip.VR60I, Araip.VT4Q1, Araip.VTG8B, Araip.VXQ1N, Araip.W0UB8, Araip.W61UJ, Araip.WAT4X, Araip.WUQ3H, Araip.WV24P, Araip.X9B0K, Araip.XA6AL, Araip.XH5BY, Araip.XI632, Araip.XN9LA, Araip.XPP90, Araip.XQ0G9, Araip.XVS2K, Araip.XYR3M, Araip.Y7XSD, Araip.YA73R, Araip.YAU7R, Araip.YDT39, Araip.YN53D,
Araip.YT4TB, Araip.YUX7E, Araip.YYW3B, Araip.Z2S9D, Araip.ZD91Z, Araip.ZH9N0, Araip.ZN5NP, Araip.ZS58Q
